Organism: Methylotenera mobilis JLW8. Proteins placed by automatic annotation (unreviewed entries).

Sub-pathway: 2-amino-4-hydroxy-6-hydroxymethyl-7,8-dihydropteridine diphosphate from 7,8-dihydroneopterin triphosphate
Step 3 of 4: dihydroneopterin aldolase (EC 4.1.2.25); 7,8-dihydroneopterin epimerase (EC 5.1.99.8). Genes: Mmol_2068 (C6WZ22)
  7,8-dihydroneopterin = 6-hydroxymethyl-7,8-dihydropterin + glycolaldehyde [RHEA:10540]
  7,8-dihydroneopterin = 7,8-dihydromonapterin [RHEA:45328]

Sub-pathway: 7,8-dihydrofolate from 2-amino-4-hydroxy-6-hydroxymethyl-7,8-dihydropteridine diphosphate and 4-aminobenzoate
Step 1 of 2: dihydropteroate synthase (EC 2.5.1.15). Genes: Mmol_1699 (C6WXF4)
  (7,8-dihydropterin-6-yl)methyl diphosphate + 4-aminobenzoate = 7,8-dihydropteroate + diphosphate [RHEA:19949]
Step 2 of 2: tetrahydrofolate synthase (EC 6.3.2.17); dihydrofolate synthase (EC 6.3.2.12). Genes: Mmol_0983 (C6WVE3)
  (6S)-5,6,7,8-tetrahydrofolyl-(gamma-L-Glu)(n) + L-glutamate + ATP = (6S)-5,6,7,8-tetrahydrofolyl-(gamma-L-Glu)(n+1) + ADP + phosphate + H(+) [RHEA:10580]
  7,8-dihydropteroate + L-glutamate + ATP = 7,8-dihydrofolate + ADP + phosphate + H(+) [RHEA:23584]
  10-formyltetrahydrofolyl-(gamma-L-Glu)(n) + L-glutamate + ATP = 10-formyltetrahydrofolyl-(gamma-L-Glu)(n+1) + ADP + phosphate + H(+) [RHEA:51904]
  (6R)-5,10-methylenetetrahydrofolyl-(gamma-L-Glu)(n) + L-glutamate + ATP = (6R)-5,10-methylenetetrahydrofolyl-(gamma-L-Glu)(n+1) + ADP + phosphate + H(+) [RHEA:51912]

Sub-pathway: 5,6,7,8-tetrahydrofolate from 7,8-dihydrofolate
Step 1 of 1: dihydrofolate reductase (EC 1.5.1.3). Genes: Mmol_1530 (C6WWY5)
  (6S)-5,6,7,8-tetrahydrofolate + NADP(+) = 7,8-dihydrofolate + NADPH + H(+) [RHEA:15009]

Not placed at a step:
Other members. Genes: Mmol_1884 (C6WXY8)

Pathway: tetrahydrofolate biosynthesis (cofactor biosynthesis) in Methylotenera mobilis JLW8.
